Organism: Lactuca sativa
Source: MapMan bin assignment (PLAZA 5.0)

Genes assigned to this bin (2):
- Lsat_1_v5_gn_2_124280
- Lsat_1_v5_gn_2_3201

MapMan bin: Cell cycle organisation > mitosis and meiosis > sister chromatid separation > spindle assembly checkpoint machinery > checkpoint protein (MAD3/BUBR1)
Identifier: 13.3.4.5.5
Parent bin: Cell cycle organisation > mitosis and meiosis > sister chromatid separation > spindle assembly checkpoint machinery
